MapMan bin: Carbohydrate metabolism > oxidative pentose phosphate pathway > non-oxidative phase > transketolase
Species: Cucumis sativus L.
Database: MapMan bin assignment (PLAZA 5.0)
Identifier: 3.9.2.3
Parent bin: Carbohydrate metabolism > oxidative pentose phosphate pathway > non-oxidative phase

Genes assigned to this bin (2):
- CsaV3_3G009790
- CsaV3_6G006270
